Protein homeostasis > proteolysis > serine-type peptidase activities > S8-class protease (subtilisin) families > protease (SBT3)
Zea mays, MapMan bin assignment (MapMan store resource 537)

Identifier: 19.4.2.1.3
Parent bin: Protein homeostasis > proteolysis > serine-type peptidase activities > S8-class protease (subtilisin) families

Genes assigned to this bin (2):
- LOC100383258 (putative subtilase family protein)
- LOC100501587 (uncharacterized LOC100501587)
